Glycolysis in Paenilisteria weihenstephanensis

Class: Carbohydrate degradation. Proteins placed by automatic annotation (unreviewed entries).

Sub-pathway: D-glyceraldehyde 3-phosphate and glycerone phosphate from D-glucose
Step 2 of 4: glucose-6-phosphate isomerase (EC 5.3.1.9). Genes: pgi (UE46_02965, A0A1S7FRN8)
  alpha-D-glucose 6-phosphate = beta-D-fructose 6-phosphate [RHEA:11816]
Step 3 of 4: 6-phosphofructokinase (EC 2.7.1.11). Genes: pfkA (UE46_09685, A0A1S7FV97)
  beta-D-fructose 6-phosphate + ATP = beta-D-fructose 1,6-bisphosphate + ADP + H(+) [RHEA:16109]

Sub-pathway: D-glyceraldehyde 3-phosphate from glycerone phosphate
Step 1 of 1: triose-phosphate isomerase (EC 5.3.1.1). Genes: tpiA (UE46_03255, A0A1S7FRZ5)
  D-glyceraldehyde 3-phosphate = dihydroxyacetone phosphate [RHEA:18585]

Sub-pathway: pyruvate from D-glyceraldehyde 3-phosphate
Step 2 of 5: phosphoglycerate kinase (EC 2.7.2.3). Genes: pgk (UE46_03250, A0A1S7FRS0)
  (2R)-3-phosphoglycerate + ATP = (2R)-3-phospho-glyceroyl phosphate + ADP [RHEA:14801]
Step 3 of 5: phosphoglycerate mutase (2,3-diphosphoglycerate-dependent) (EC 5.4.2.11); phosphoglycerate mutase (2,3-diphosphoglycerate-independent) (EC 5.4.2.12). Genes: gpmI (UE46_03260, A0A1S7FRS1), gpmA (UE46_13075, A0A1S7FWU4)
  (2R)-2-phosphoglycerate = (2R)-3-phosphoglycerate [RHEA:15901]
Step 4 of 5: phosphopyruvate hydratase (EC 4.2.1.11). Genes: eno (UE46_03265, A0A1S7FS04)
  (2R)-2-phosphoglycerate = phosphoenolpyruvate + H2O [RHEA:10164]
Step 5 of 5: pyruvate kinase (EC 2.7.1.40). Genes: UE46_09680 (A0A1S7FV32)
  pyruvate + ATP = phosphoenolpyruvate + ADP + H(+) [RHEA:18157]
